RNA processing > RNA modification > mRNA methylation > N6-methyladenosine methylation reading
Phyllostachys edulis, MapMan bin assignment (PLAZA 5.0)

Identifier: 16.5.8.2
Parent bin: RNA processing > RNA modification > mRNA methylation
Child terms with annotated genes: RNA processing > RNA modification > mRNA methylation > N6-methyladenosine methylation reading > methylation reader (ECT) (24)

RNA processing > RNA modification > mRNA methylation > N6-methyladenosine methylation reading > methylation reader (ECT) (24):
PH02Gene29257, PH02Gene32184, PH02Gene08729, PH02Gene36446, PH02Gene49656, PH02Gene08049, PH02Gene28571, PH02Gene25943, PH02Gene06710, PH02Gene42624, PH02Gene19577, PH02Gene36702, PH02Gene03570, PH02Gene15172, PH02Gene16621, PH02Gene01732, PH02Gene43393, PH02Gene06709, PH02Gene28588, PH02Gene25697, PH02Gene42949, PH02Gene32130, PH02Gene14088, PH02Gene07821
